UDP-D-apiose biosynthesis

Organism: Theobroma cacao
Source: Plant Reactome R-TCA-5654894; GO: UDP-D-apiose biosynthetic process (GO:0033352)

Inferred computationally, by protein orthology, from the curated rice pathway; names of forms and residue numbers follow that pathway's proteins.

Parent pathway: Carbohydrate metabolism

Steps:

Step 1: UDP-?-D-glucuronate [cytosol]->UDP-alpha-D-apiose [cytosol]
Reaction: UDP-?-D-glucuronate + H+ → UDP-alpha-D-apiose + CO2
Takes place in: cytosol
Catalyst: TCM_041534, catalytic activity
Where:
  UDP-?-D-glucuronate = UDP-alpha-D-glucuronate(3-)

Members (1): TCM_041534